Protoheme biosynthesis in Papaver somniferum

Class: Porphyrin-containing compound metabolism. Proteins placed by automatic annotation (unreviewed entries).

Sub-pathway: protoheme from protoporphyrin-IX
Step 1 of 1: protoporphyrin ferrochelatase (EC 4.98.1.1). Genes: C5167_020065 (A0A4Y7IRZ2), C5167_020062 (A0A4Y7IVW1), C5167_012323 (A0A4Y7J138), C5167_025597 (A0A4Y7JUY3), C5167_000573 (A0A4Y7KWB1), C5167_046504 (A0A4Y7LFK0)
  heme b + 2 H(+) = protoporphyrin IX + Fe(2+) [RHEA:22584]
